Organism: Blastomonas RAC04, genome GCF_001713435.1 (Alphaproteobacteria); 1 of 2 orthologous groups of one pathway present.

- AsnB, Asparagine synthetase B (glutamine-hydrolyzing) (COG0367; EC 6.3.5.4): BSY18_RS00710 (WP_083231234.1, 583 aa), BSY18_RS10005 (WP_069050504.1, 629 aa), BSY18_RS10785 (WP_083231427.1, 622 aa)
Not found in this genome: AsnA (COG2502)

Pathway or system: Asparagine biosynthesis.
